TRNA-queuosine biosynthesis in Hymenobacter fodinae

Class: tRNA modification. Proteins placed by automatic annotation (unreviewed entries).

Member: tRNA-guanosine(34) preQ1 transglycosylase (EC 2.4.2.29). Genes: tgt (EU556_09010, A0A4Z0P7F1)
  7-aminomethyl-7-carbaguanine + guanosine(34) in tRNA = 7-aminomethyl-7-carbaguanosine(34) in tRNA + guanine [RHEA:24104]
Member: S-adenosylmethionine:tRNA ribosyltransferase-isomerase (EC 2.4.99.17). Genes: queA (EU556_19355, A0A4Z0P212), queA (EU556_06140, A0A4Z0PDQ3)
  7-aminomethyl-7-carbaguanosine(34) in tRNA + S-adenosyl-L-methionine = epoxyqueuosine(34) in tRNA + adenine + L-methionine + 2 H(+) [RHEA:32155]
Member: epoxyqueuosine reductase (EC 1.17.99.6). Genes: queG (EU556_04745, A0A4Z0PBW7)
  epoxyqueuosine(34) in tRNA + AH2 = queuosine(34) in tRNA + A + H2O [RHEA:32159]
